A KEGG organism pathway
Organism: Mus musculus (house mouse) (Eukaryotes > Animals > Mammals > Rodents)

Interactions and regulation
* L-Adrenaline activates Adrb1/Adrb2/Adrb3.
* Adrb1/Adrb2/Adrb3 activates Gnas.
* Gnas activates Adcy6/Adcy5.
* Adcy6/Adcy5 activates 3',5'-Cyclic AMP.
* 3',5'-Cyclic AMP activates Prkaca/Prkacb.
* Prkaca/Prkacb activates Creb1 and Kcnma1.
* Creb1 induces expression of Ren1/Ren2.
* L-Noradrenaline activates Adrb1/Adrb2/Adrb3.
* Prostaglandin E2 activates Ptger2/Ptger4.
* Ptger2/Ptger4 activates Gnas.
* Adenosine activates Adora1.
* Adora1 activates Gnai1/Gnai2/Gnai3.
* Gnai1/Gnai2/Gnai3 inhibits Adcy6/Adcy5.
* Adcyap1 activates Adcyap1r1.
* Adcyap1r1 activates Gnas.
* Aqp1 indirectly activates Ptger2/Ptger4.
* Calcium cation inhibits Adcy6/Adcy5.
* Edn1/Edn2/Edn3 activates Ednra.
* Ednra activates Gnaq.
* Ednra inhibits Kcnj2.
* Gnaq activates Plcb1 group (Plcb1, Plcb2, Plcb3, Plcb4).
* Plcb1 group activates D-myo-Inositol 1,4,5-trisphosphate.
* D-myo-Inositol 1,4,5-trisphosphate activates Itpr1/Itpr2/Itpr3.
* Agtr1a/Agtr1b activates Angiotensin II.
* Agtr1a/Agtr1b activates Gnaq.
* Calcium cation activates Pde1a/Pde1b/Pde1c and Calm1 group (Calm1, Calm2, Calm3, Calm5, Calml3, Calml4, Calm4).
* Calm1 group activates Ppp3ca group (Ppp3ca, Ppp3cb, Ppp3cc, Ppp3r1, Ppp3r2).
* Nitric oxide activates Gucy1a2 group (Gucy1a2, Gucy1b2, Gucy1b1, Gucy1a1).
* Gucy1a2 group activates 3',5'-Cyclic GMP.
* 3',5'-Cyclic GMP inhibits Pde3b/Pde3a.
* Nppa activates Npr1.
* Npr1 activates 3',5'-Cyclic GMP.

Genes
* Orai1 (109305): calcium release-activated calcium channel protein 1 [K16056]
* Ace (11421): angiotensin-converting enzyme isoform 1 precursor [K01283; EC 3.4.15.1]
* Adcy6 (11512): adenylate cyclase type 6 isoform 2 [K08046; EC 4.6.1.1]
* Adcyap1 (11516): pituitary adenylate cyclase-activating polypeptide isoform 1 preproprotein [K05262]
* Adcyap1r1 (11517): pituitary adenylate cyclase-activating polypeptide type I receptor isoform 1 precursor [K04587]
* Adora1 (11539): adenosine receptor A1 isoform a [K04265]
* Adrb1 (11554): beta-1 adrenergic receptor [K04141]
* Adrb2 (11555): beta-2 adrenergic receptor [K04142]
* Adrb3 (11556): beta-3 adrenergic receptor [K04143]
* Agt (11606): angiotensinogen precursor [K09821]
* Agtr1a (11607): type-1 angiotensin II receptor A [K04166]
* Agtr1b (11608): type-1 angiotensin II receptor B [K04166]
* Aqp1 (11826): aquaporin-1 [K09864]
* Cacna1c (12288): voltage-dependent L-type calcium channel subunit alpha-1C isoform 2 [K04850]
* Cacna1d (12289): voltage-dependent L-type calcium channel subunit alpha-1D isoform 3 [K04851]
* Cacna1s (12292): voltage-dependent L-type calcium channel subunit alpha-1S isoform 2 [K04857]
* Calm1 (12313): calmodulin-1 isoform 2 [K02183]
* Calm2 (12314): calmodulin-2 isoform 1 [K02183]
* Calm3 (12315): calmodulin-3 [K02183]
* Clca3a1 (12722): calcium-activated chloride channel regulator 3A-1 precursor [K05030]
* Creb1 (12912): cyclic AMP-responsive element-binding protein 1 isoform A [K05870]
* Ctsb (13030): cathepsin B preproprotein [K01363; EC 3.4.22.1]
* Edn1 (13614): endothelin-1 preproprotein [K16366]
* Edn2 (13615): endothelin-2 preproprotein [K16367]
* Edn3 (13616): endothelin-3 preproprotein [K05227]
* Ednra (13617): endothelin-1 receptor precursor [K04197]
* Gnai1 (14677): guanine nucleotide-binding protein G(i) subunit alpha-1 [K04630]
* Gnai2 (14678): guanine nucleotide-binding protein G(i) subunit alpha-2 [K04630]
* Gnai3 (14679): guanine nucleotide-binding protein G(i) subunit alpha-3 [K04630]
* Gnaq (14682): guanine nucleotide-binding protein G(q) subunit alpha [K04634]
* Gnas (14683): protein GNAS isoform XLas [K04632]
* Itpr1 (16438): inositol 1,4,5-trisphosphate receptor type 1 [K04958]
* Itpr2 (16439): inositol 1,4,5-trisphosphate receptor type 2 isoform 1 [K04959]
* Itpr3 (16440): inositol 1,4,5-trisphosphate receptor type 3 [K04960]
* Kcnj2 (16518): inward rectifier potassium channel 2 [K04996]
* Kcnma1 (16531): calcium-activated potassium channel subunit alpha-1 isoform 1 [K04936]
* Npr1 (18160): atrial natriuretic peptide receptor 1 precursor [K12323; EC 4.6.1.2]
* Pde1a (18573): dual specificity calcium/calmodulin-dependent 3',5'-cyclic nucleotide phosphodiesterase 1A isoform 2 [K13755; EC 3.1.4.17]
* Pde1b (18574): dual specificity calcium/calmodulin-dependent 3',5'-cyclic nucleotide phosphodiesterase 1B isoform 1 [K13755; EC 3.1.4.17]
* Pde1c (18575): dual specificity calcium/calmodulin-dependent 3',5'-cyclic nucleotide phosphodiesterase 1C isoform d [K13755; EC 3.1.4.17]
* Pde3b (18576): cGMP-inhibited 3',5'-cyclic phosphodiesterase 3B [K13296; EC 3.1.4.17]
* Prkaca (18747): cAMP-dependent protein kinase catalytic subunit alpha isoform 1 [K04345; EC 2.7.11.11]
* Prkacb (18749): cAMP-dependent protein kinase catalytic subunit beta isoform 1 [K04345; EC 2.7.11.11]
* Plcb1 (18795): 1-phosphatidylinositol 4,5-bisphosphate phosphodiesterase beta-1 isoform 1 [K05858; EC 3.1.4.11]
* Plcb2 (18796): 1-phosphatidylinositol 4,5-bisphosphate phosphodiesterase beta-2 isoform a [K05858; EC 3.1.4.11]
* Plcb3 (18797): 1-phosphatidylinositol 4,5-bisphosphate phosphodiesterase beta-3 isoform a [K05858; EC 3.1.4.11]
* Plcb4 (18798): 1-phosphatidylinositol 4,5-bisphosphate phosphodiesterase beta-4 isoform a [K05858; EC 3.1.4.11]
* Ppp3ca (19055): protein phosphatase 3 catalytic subunit alpha isoform 1 [K04348; EC 3.1.3.16]
* Ppp3cb (19056): serine/threonine-protein phosphatase 2B catalytic subunit beta isoform isoform 1 [K04348; EC 3.1.3.16]
* Ppp3cc (19057): serine/threonine-protein phosphatase 2B catalytic subunit gamma isoform isoform 2 [K04348; EC 3.1.3.16]
* Ppp3r1 (19058): calcineurin subunit B type 1 [K06268]
* Ppp3r2 (19059): calcineurin subunit B type 2 [K06268]
* Prkg2 (19092): cGMP-dependent protein kinase 2 [K19477; EC 2.7.11.12]
* Ptger2 (19217): prostaglandin E2 receptor EP2 subtype [K04259]
* Ptger4 (19219): prostaglandin E2 receptor EP4 subtype isoform 2 [K04261]
* Ren1 (19701): renin-1 precursor [K01380; EC 3.4.23.15]
* Ace3 (217246): angiotensin-converting enzyme-like protein Ace3 precursor [K01283; EC 3.4.15.1]
* Adcy5 (224129): adenylate cyclase type 5 isoform 1 [K08045; EC 4.6.1.1]
* Clca3b (229927): chloride channel accessory 3B precursor [K05030]
* Clca2 (229933): calcium-activated chloride channel regulator 2 isoform 1 [K05028]
* Nppa (230899): natriuretic peptides A preproprotein [K12334]
* Gucy1a2 (234889): guanylate cyclase soluble subunit alpha-2 [K12318; EC 4.6.1.2]
* Clca1 (23844): calcium-activated chloride channel regulator 1 precursor [K05027]
* Gucy1b2 (239134): guanylate cyclase soluble subunit beta-2 isoform 2 [K12319; EC 4.6.1.2]
* Calm5 (494124): calmodulin 5 [K02183]
* Gucy1b1 (54195): guanylate cyclase soluble subunit beta-1 isoform 1 [K12319; EC 4.6.1.2]
* Pde3a (54611): cGMP-inhibited 3',5'-cyclic phosphodiesterase 3A [K19021; EC 3.1.4.17]
* Cacna1f (54652): voltage-dependent L-type calcium channel subunit alpha-1F [K04853]
* Gucy1a1 (60596): guanylate cyclase soluble subunit alpha-1 [K12318; EC 4.6.1.2]
* Calml3 (70405): calmodulin-like protein 3 [K02183]
* Calml4 (75600): calmodulin-like protein 4 isoform a [K02183]
* Calm4 (80796): calmodulin-4 [K02183]
* Clca3a2 (80797): chloride channel calcium activated 3A2 precursor [K05030]
* Clca4a (99663): calcium-activated chloride channel regulator 4A precursor [K05030]
* Clca4b (99709): calcium-activated chloride channel regulator 4 precursor [K05030]

This pathway is Renin secretion - Mus musculus (house mouse).
KEGG pathway mmu04924
Class: Organismal Systems > Endocrine system

The aspartyl-protease renin is the key regulator of the renin-angiotensin-aldosterone system, which is critically involved in extracellular fluid volume and blood pressure homeostasis of the body. Renin is synthesized, stored in, and released into circulation by the juxtaglomerular (JG) cells of the kidney. Secretion of renin from JG cells at the organ level is controlled by the four main mechanisms: the sympathetic nervous system, the local JG apparatus baroreflex, the macula densa mechanism, and several hormones acting locally within the JG apparatus. Renin secretion at the level of renal JG cells appears to be controlled mainly by classic second messengers, namely cAMP, cGMP, and free cytosolic calcium concentration. While cAMP generally stimulates renin release and the intracellular calcium concentration suppresses the exocytosis of renin, the effects of cGMP in the regulation of the renin system are more complex as it both may stimulate or inhibit renin release.
